Organism: Setaria italica
Source: MapMan bin assignment (PLAZA 5.0)

Genes assigned to this bin (2):
- Seita.3G050000
- Seita.5G047800

MapMan bin: Redox homeostasis > glutathione-based redox regulation > glutathione biosynthesis > gamma-glutamyl:cysteine ligase
Identifier: 10.3.1.1
Parent bin: Redox homeostasis > glutathione-based redox regulation > glutathione biosynthesis
